Sulfur relay system - Pyrococcus woesei
KEGG pathway pwe04122
Organism: Pyrococcus woesei (Prokaryotes > Archaea > Methanobacteriota > Pyrococcus)
Projected from a reference pathway through KEGG orthologs, so not all of it need apply to this organism.
Only part of this genome's gene assignments is listed here.
Class: Genetic Information Processing > Folding, sorting and degradation

Ubiquitin and ubiquitin-like proteins (Ubls) are signalling messengers that control many cellular functions, such as cell proliferation, apoptosis, and DNA repair. It is suggested that Ub-protein modification evolved from prokaryotic sulfurtransfer systems. Molybdenum cofactor (Moco) and thiamin are sulfur-containing cofactors whose biosynthesis includes a key sulfur transfer step that uses unique sulfur carrier proteins, MoaD and ThiS. Ubiquitin, MoaD, and ThiS are all structurally related proteins whose C-termini are activated through adenylation by homologous E1-like enzymes. s2T biosynthesis may share similar chemistry with Moco and thiamin synthesis. In Saccharomyces cerevisiae, Urm1 and Uba4 function as part of a ubl protein conjugation system, though they have sequence homology to bacterial sulfur-transfer enzymes and the ability to function in sulfur transfer.

## Genes
moaC (ACMFNG_01870): cyclic pyranopterin monophosphate synthase [K03637; EC 4.6.1.17]
moaA (ACMFNG_03380): GTP 3',8-cyclase [K03639; EC 4.1.99.22]
